MapMan bin: Coenzyme metabolism > chlorophyll metabolism > chlorophyll biosynthesis > magnesium-chelatase complex > component CHLH
Species: Allium sativum
Database: MapMan bin assignment (PLAZA 5.0)
Identifier: 7.13.1.1.2
Parent bin: Coenzyme metabolism > chlorophyll metabolism > chlorophyll biosynthesis > magnesium-chelatase complex

Genes assigned to this bin (3):
- Asa8G03537
- Asa8G03542
- Asa8G03544
